Pathway: Monobactam biosynthesis - Brevundimonas albigilva
KEGG pathway balb00261
Organism: Brevundimonas albigilva (Prokaryotes > Bacteria > Alphaproteobacteria > Brevundimonas)
The steps and any description are KEGG's general ones. This genome's genes are matched to them by orthology.
Class: Metabolism > Biosynthesis of other secondary metabolites

Monobactams are beta-lactam antibiotics containing a monocyclic beta-lactam nucleus, which is structurally different from penicillin and cephalosporin core structures with another fused ring. This diagram shows biosynthesis of nocardicin A, a naturally occurring monobactam, via the pentapeptide formed by condensation of L-4-hydroxyphenylglycine (L-pHPG), L-arginine and L-serine. Other naturally occurring monobactams are also shown but the biosynthetic pathway is not yet fully characterized. Sulfazecin and other 3-aminomonobactamic acid derivatives are derived from serine or threonine, and tabtoxinine-beta-lactam is a phytotoxin. Aztreonam, a synthetic monobactam originally isolated as SQ 26,180 from Chromobacterium violaceum, is the first clinically used monobactam.

Reactions:
L-Aspartate => 4-Phospho-L-aspartate. ATP + L-Aspartate <=> ADP + 4-Phospho-L-aspartate (R00480, EC 2.7.2.4). Catalysed by aspartate kinase: M8231_14120.
Sulfate => Adenylyl sulfate. ATP + Sulfate <=> Diphosphate + Adenylyl sulfate (R00529, EC 2.7.7.4). Catalysed by bifunctional enzyme CysN/CysC: cysN (M8231_09175); sulfate adenylyltransferase subunit 2: cysD (M8231_09180).
Pyruvate + L-Aspartate 4-semialdehyde => (2S,4S)-4-Hydroxy-2,3,4,5-tetrahydrodipicolinate. L-Aspartate 4-semialdehyde + Pyruvate <=> (2S,4S)-4-Hydroxy-2,3,4,5-tetrahydrodipicolinate + H2O (R10147, EC 4.3.3.7). Catalysed by 4-hydroxy-tetrahydrodipicolinate synthase: dapA (M8231_07645), M8231_08585.
(2S,4S)-4-Hydroxy-2,3,4,5-tetrahydrodipicolinate => 2,3,4,5-Tetrahydrodipicolinate. 2,3,4,5-Tetrahydrodipicolinate + NAD+ + H2O <=> (2S,4S)-4-Hydroxy-2,3,4,5-tetrahydrodipicolinate + NADH + H+ (R04198, EC 1.17.1.8). Catalysed by 4-hydroxy-tetrahydrodipicolinate reductase: dapB (M8231_16080).
(2S,4S)-4-Hydroxy-2,3,4,5-tetrahydrodipicolinate => 2,3,4,5-Tetrahydrodipicolinate. 2,3,4,5-Tetrahydrodipicolinate + NADP+ + H2O <=> (2S,4S)-4-Hydroxy-2,3,4,5-tetrahydrodipicolinate + NADPH + H+ (R04199, EC 1.17.1.8). Catalysed by 4-hydroxy-tetrahydrodipicolinate reductase: dapB.

Other genes on the map:
M8231_13900: aspartate-semialdehyde dehydrogenase [K00133; EC 1.2.1.11]
